Malaria - Panthera tigris altaica (Amur tiger)
KEGG pathway ptg05144
Organism: Panthera tigris altaica (Amur tiger) (Eukaryotes > Animals > Mammals > Carnivora)
Projected from a reference pathway through KEGG orthologs, so not all of it need apply to this organism.
Class: Human Diseases > Infectious disease: parasitic

[Interactions and regulation (reference wiring, genes placed by orthology)]
TLR9 activates MYD88.
TLR4/102962241 [TLR2]/102964242 [TLR2] activates MYD88.
HGF activates MET.
ITGAL/ITGB2 binds ICAM1.
CD40LG binds CD40.

[Genes]
TNF (102958919): tumor necrosis factor [K03156]
CD40 (102972342): CD40 molecule [K03160]
CD40LG (102969350): CD40 ligand [K03161]
CR1 (102963346): complement receptor type 1 [K04011]
IL1B (102951272): interleukin 1 beta [K04519]
LRP1 (102951269): LDL receptor related protein 1 [K04550]
THBS4 (102961939): thrombospondin 4 [K04659]
THBS2 (102970054): thrombospondin 2 [K04659]
THBS3 (102970726): thrombospondin 3 [K04659]
COMP (102971808): cartilage oligomeric matrix protein [K04659]
IFNG (102963756): interferon gamma [K04687]
MYD88 (102952059): myeloid differentiation primary response 88 [K04729]
MET (102953616): MET proto-oncogene, receptor tyrosine kinase [K05099; EC 2.7.10.1]
IL6 (102968780): interleukin 6 [K05405]
IL12A (102971802): interleukin 12A [K05406]
CSF3 (102965612): colony stimulating factor 3 [K05423]
IL10 (102957558): interleukin 10 [K05443]
HGF (102952318): hepatocyte growth factor [K05460]
IL18 (102952004): interleukin 18 [K05482]
ITGAL (102951540): integrin subunit alpha L [K05718]
SDC1 (102968662): syndecan 1 [K06257]
CD36 (102953652): CD36 molecule [K06259]
ITGB2 (102962262): integrin subunit beta 2 [K06464]
PECAM1 (102956493): platelet and endothelial cell adhesion molecule 1 [K06471]
ICAM1 (102969345): intercellular adhesion molecule 1 [K06490]
SELE (102951549): selectin E [K06494]
SELP (102964878): selectin P [K06496]
CD81 (102955269): CD81 molecule [K06508]
VCAM1 (102959523): vascular cell adhesion molecule 1 [K06527]
KLRB1 (102956871): killer cell lectin-like receptor subfamily B [K06543]
ACKR1 (102951863): atypical chemokine receptor 1 (Duffy blood group) [K06574]
GYPC (102953739): glycophorin C [K06576]
IL8 (102953024): interleukin-8 [K10030]
102953898: interleukin-8-like [K10030]
102962241: toll-like receptor 2 [K10159]
102964242: toll-like receptor 2 [K10159]
TLR4 (102959529): toll like receptor 4 [K10160]
TLR9 (102969160): toll like receptor 9 [K10161]
TGFB1 (102951285): transforming growth factor beta 1 [K13375]
TGFB2 (102951894): transforming growth factor beta 2 [K13376]
TGFB3 (102949760): transforming growth factor beta 3 [K13377]
HBA1 (102969107): hemoglobin subunit alpha [K13822]
102955458: hemoglobin subunit beta-2 [K13823]
102955740: hemoglobin subunit beta-1 [K13823]
CCL2 (102967278): C-C motif chemokine 2 [K14624]
SDC2 (102971046): syndecan 2 [K16336]
THBS1 (102969748): thrombospondin 1 [K16857]
102971457: killer cell lectin-like receptor subfamily A [K23459]
